Terpenoid backbone biosynthesis in Bacteroides sartorii JCM 17136
Subsystem of AGORA2 Bacteroides sartorii JCM 17136, a genome-scale metabolic model of Bacteroides sartorii JCM 17136, version 2.01. It holds 13 reactions and 12 genes.

1. 1-deoxy-D-xylulose 5-phosphate synthase, EC 4.1.3.37
   Glyceraldehyde 3-phosphate + proton + Pyruvate -> Carbon dioxide + 1-deoxy-D-xylulose 5-phosphate  (cytosol)
   Genes: Bacteroides_sartorii_JCM_17136__.RAST.CDS.3227 or Bacteroides_sartorii_JCM_17136__.RAST.CDS.4733 or Bacteroides_sartorii_JCM_17136__.RAST.CDS.4732

2. 1-deoxy-D-xylulose reductoisomerase, reversible, EC 1.1.1.267
   1-deoxy-D-xylulose 5-phosphate + proton + Nicotinamide adenine dinucleotide phosphate - reduced <-> 2-C-methyl-D-erythritol 4-phosphate + Nicotinamide adenine dinucleotide phosphate  (cytosol)
   Genes: Bacteroides_sartorii_JCM_17136__.RAST.CDS.1960

3. 2-C-methyl-D-erythritol 4-phosphate cytidylyltransferase, EC 2.7.7.60
   2-C-methyl-D-erythritol 4-phosphate + CTP + proton -> 4-(cytidine 5-diphospho)-2-C-methyl-D-erythritol + Diphosphate  (cytosol)
   Genes: Bacteroides_sartorii_JCM_17136__.RAST.CDS.2387 or Bacteroides_sartorii_JCM_17136__.RAST.CDS.1191 or Bacteroides_sartorii_JCM_17136__.RAST.CDS.2388

4. 4-(cytidine 5-diphospho)-2-C-methyl-D-erythritol kinase, EC 2.7.1.148
   4-(cytidine 5-diphospho)-2-C-methyl-D-erythritol + ATP -> 2-phospho-4-(cytidine 5-diphospho)-2-C-methyl-D-erythritol + ADP + proton  (cytosol)
   Genes: Bacteroides_sartorii_JCM_17136__.RAST.CDS.976

5. 2-C-methyl-D-erythritol 2,4-cyclodiphosphate synthase, EC 4.6.1.12
   2-phospho-4-(cytidine 5-diphospho)-2-C-methyl-D-erythritol -> 2-C-methyl-D-erythritol 2,4-cyclodiphosphate + CMP  (cytosol)
   Genes: Bacteroides_sartorii_JCM_17136__.RAST.CDS.1945

6. 2C-methyl-D-erythritol 2,4 cyclodiphosphate dehydratase, EC 1.17.7.1
   2-C-methyl-D-erythritol 2,4-cyclodiphosphate + Nicotinamide adenine dinucleotide - reduced -> 1-hydroxy-2-methyl-2-(E)-butenyl 4-diphosphate + Water + Nicotinamide adenine dinucleotide  (cytosol)
   Genes: Bacteroides_sartorii_JCM_17136__.RAST.CDS.4171

7. 1-hydroxy-2-methyl-2-(E)-butenyl 4-diphosphate reductase (dmpp), EC 1.17.1.2
   1-hydroxy-2-methyl-2-(E)-butenyl 4-diphosphate + proton + Nicotinamide adenine dinucleotide - reduced -> Dimethylallyl diphosphate + Water + Nicotinamide adenine dinucleotide  (cytosol)
   Genes: Bacteroides_sartorii_JCM_17136__.RAST.CDS.4406 or Bacteroides_sartorii_JCM_17136__.RAST.CDS.4407

8. 4-hydroxy-3-methylbut-2-enyl diphosphate reductase (NADP), reversible, EC 1.17.1.2
   1-hydroxy-2-methyl-2-(E)-butenyl 4-diphosphate + proton + Nicotinamide adenine dinucleotide phosphate - reduced <-> Dimethylallyl diphosphate + Water + Nicotinamide adenine dinucleotide phosphate  (cytosol)
   Genes: Bacteroides_sartorii_JCM_17136__.RAST.CDS.4407 or Bacteroides_sartorii_JCM_17136__.RAST.CDS.4406

9. 1-hydroxy-2-methyl-2-(E)-butenyl 4-diphosphate reductase (ipdp), EC 1.17.1.2
   1-hydroxy-2-methyl-2-(E)-butenyl 4-diphosphate + proton + Nicotinamide adenine dinucleotide - reduced -> Water + Isopentenyl diphosphate + Nicotinamide adenine dinucleotide  (cytosol)
   Genes: Bacteroides_sartorii_JCM_17136__.RAST.CDS.4407 or Bacteroides_sartorii_JCM_17136__.RAST.CDS.4406

10. all-trans-Heptaprenyltransferase, EC 2.5.1.90
   all-trans-Heptaprenyl diphosphate + Isopentenyl diphosphate -> all-trans-Octaprenyl diphosphate + Diphosphate  (cytosol)

11. trans-hexaprenyltranstransferase, EC 2.5.1.30
   all-trans-Hexaprenyl diphosphate + Isopentenyl diphosphate -> all-trans-Heptaprenyl diphosphate + Diphosphate  (cytosol)

12. Hexaprenyl-pyrophosphate-synthase, EC 2.5.1.83
   Farnesyl diphosphate + 3 Isopentenyl diphosphate -> all-trans-Hexaprenyl diphosphate + 3 Diphosphate  (cytosol)

13. isopentenyl-diphosphateNAD(P)+ oxidoreductase, EC 1.17.1.2
   1-hydroxy-2-methyl-2-(E)-butenyl 4-diphosphate + proton + Nicotinamide adenine dinucleotide phosphate - reduced -> Water + Isopentenyl diphosphate + Nicotinamide adenine dinucleotide phosphate  (cytosol)
   Genes: Bacteroides_sartorii_JCM_17136__.RAST.CDS.4407 or Bacteroides_sartorii_JCM_17136__.RAST.CDS.4406